A KEGG organism pathway
Organism: Corynebacterium guangdongense (Prokaryotes > Bacteria > Actinomycetota > Corynebacterium)
Projected from a reference pathway through KEGG orthologs, so not all of it need apply to this organism.

Reactions
- Benzyl alcohol => Benzaldehyde. Benzyl alcohol + NAD+ <=> Benzaldehyde + NADH + H+ (R01763, EC 1.1.1.90). Catalysed by aryl-alcohol dehydrogenase: xylB1 (CGUA_00245).
- 3-Cresol => 2,3-Dihydroxytoluene. 3-Cresol + Oxygen + NADPH + H+ <=> 2,3-Dihydroxytoluene + NADP+ + H2O (R03566, EC 1.14.13.7). Catalysed by phenol 2-monooxygenase (NADPH): pcpB (CGUA_00255).
- 4-Cresol => 4-Hydroxybenzaldehyde. 4-Cresol + 4 Oxidized azurin + H2O <=> 4-Hydroxybenzaldehyde + 4 Reduced azurin + 4 H+ (R02675, EC 1.17.9.1). Catalysed by 4-cresol dehydrogenase (hydroxylating) flavoprotein subunit: pchF (CGUA_09370).
- 4-Hydroxybenzaldehyde => 4-Hydroxybenzoate. 4-Hydroxybenzaldehyde + NADP+ + H2O <=> 4-Hydroxybenzoate + NADPH + H+ (R01294, EC 1.2.1.96). Catalysed by 4-hydroxybenzaldehyde dehydrogenase (NADP+): yfmT2 (CGUA_10345).
- 4-Methylcatechol => 3-Methyl-cis,cis-hexadienedioate. 4-Methylcatechol + Oxygen <=> 3-Methyl-cis,cis-hexadienedioate (R05299, EC 1.13.11.1). Catalysed by catechol 1,2-dioxygenase: clcA (CGUA_10455).
- 3-Methyl-cis,cis-hexadienedioate => 4-Methylmuconolactone. 4-Methylmuconolactone <=> 3-Methyl-cis,cis-hexadienedioate (R05300, EC 5.5.1.1). Catalysed by muconate cycloisomerase: catB2 (CGUA_10450).
- 3-Methyl-cis,cis-hexadienedioate <=> 3-Methylmuconolactone (R09229, EC 5.5.1.1). Catalysed by muconate cycloisomerase: catB2.
- 2-Chloro-5-methylmaleylacetate => 5-Methylmaleylacetate. 2-Chloro-5-methylmaleylacetate + NADH + H+ <=> 5-Methylmaleylacetate + NAD+ + Hydrochloric acid (R09223, EC 1.3.1.32). Catalysed by maleylacetate reductase: tfdF1 (CGUA_01860), tfdF2 (CGUA_02775).
- 5-Methylmaleylacetate => 2-Methyl-3-oxoadipate. 5-Methylmaleylacetate + NADH + H+ <=> 2-Methyl-3-oxoadipate + NAD+ (R09224, EC 1.3.1.32). Catalysed by maleylacetate reductase: tfdF1, tfdF2.
- 2,4-Dimethylphenol => 4-Hydroxy-3-methylbenzaldehyde. 2,4-Dimethylphenol + 4 Oxidized azurin + H2O <=> 4-Hydroxy-3-methylbenzaldehyde + 4 Reduced azurin + 4 H+ (R11194, EC 1.17.9.1). Catalysed by 4-cresol dehydrogenase (hydroxylating) flavoprotein subunit: pchF.
- 4-Hydroxy-3-methylbenzaldehyde => 4-Hydroxy-3-methylbenzoate. 4-Hydroxy-3-methylbenzaldehyde + NADP+ + H2O <=> 4-Hydroxy-3-methylbenzoate + NADPH + H+ (R11195, EC 1.2.1.96). Catalysed by 4-hydroxybenzaldehyde dehydrogenase (NADP+): yfmT2.

This pathway is Toluene degradation - Corynebacterium guangdongense.
KEGG pathway cgf00623
Class: Metabolism > Xenobiotics biodegradation and metabolism
